Pathway: Valine, leucine and isoleucine degradation - Actinobacillus arthritidis
KEGG pathway aart00280
Organism: Actinobacillus arthritidis (Prokaryotes > Bacteria > other Gammaproteobacteria > Actinobacillus)
The steps and any description are KEGG's general ones. This genome's genes are matched to them by orthology.
Class: Metabolism > Amino acid metabolism

## Reactions
* L-Leucine <=> 4-Methyl-2-oxopentanoate. L-Leucine + 2-Oxoglutarate <=> 4-Methyl-2-oxopentanoate + L-Glutamate (R01090, EC 2.6.1.42). Catalysed by branched-chain amino acid aminotransferase: NYR89_06455.
* 2-Methylbut-2-enoyl-CoA => (2S,3S)-3-Hydroxy-2-methylbutanoyl-CoA. (2S,3S)-3-Hydroxy-2-methylbutanoyl-CoA <=> 2-Methylbut-2-enoyl-CoA + H2O (R04204, EC 4.2.1.17). Catalysed by 3-hydroxyacyl-CoA dehydrogenase / enoyl-CoA hydratase / 3-hydroxybutyryl-CoA epimerase: NYR89_02660.
* (2S,3S)-3-Hydroxy-2-methylbutanoyl-CoA <=> 2-Methylacetoacetyl-CoA. (2S,3S)-3-Hydroxy-2-methylbutanoyl-CoA + NAD+ <=> 2-Methylacetoacetyl-CoA + NADH + H+ (R04203, EC 1.1.1.35). Catalysed by 3-hydroxyacyl-CoA dehydrogenase / enoyl-CoA hydratase / 3-hydroxybutyryl-CoA epimerase: NYR89_02660.
* 2-Methylprop-2-enoyl-CoA => (S)-3-Hydroxyisobutyryl-CoA. 2-Methylprop-2-enoyl-CoA + H2O <=> (S)-3-Hydroxyisobutyryl-CoA (R04224, EC 4.2.1.17). Catalysed by 3-hydroxyacyl-CoA dehydrogenase / enoyl-CoA hydratase / 3-hydroxybutyryl-CoA epimerase: NYR89_02660.
* (S)-3-Hydroxyisobutyrate <=> (S)-Methylmalonate semialdehyde. (S)-3-Hydroxyisobutyrate + NAD+ <=> (S)-Methylmalonate semialdehyde + NADH + H+ (R05066, EC 1.1.1.31). Catalysed by 3-hydroxyisobutyrate dehydrogenase: NYR89_01060.
* (S)-Methylmalonate semialdehyde => Methylmalonate. (S)-Methylmalonate semialdehyde + NAD+ + H2O <=> Methylmalonate + NADH + H+ (R03869, EC 1.2.1.3). Catalysed by aldehyde dehydrogenase (NAD+): NYR89_07065.
* 3-Methylcrotonyl-CoA <=> 3-Hydroxyisovaleryl-CoA. 3-Hydroxyisovaleryl-CoA <=> 3-Methylcrotonyl-CoA + H2O (R04137, EC 4.2.1.17). Catalysed by 3-hydroxyacyl-CoA dehydrogenase / enoyl-CoA hydratase / 3-hydroxybutyryl-CoA epimerase: NYR89_02660.
* L-Valine <=> 3-Methyl-2-oxobutanoic acid. L-Valine + 2-Oxoglutarate <=> 3-Methyl-2-oxobutanoic acid + L-Glutamate (R01214, EC 2.6.1.42). Catalysed by branched-chain amino acid aminotransferase: NYR89_06455.
* L-Isoleucine <=> (S)-3-Methyl-2-oxopentanoic acid. L-Isoleucine + 2-Oxoglutarate <=> (S)-3-Methyl-2-oxopentanoic acid + L-Glutamate (R02199, EC 2.6.1.42). Catalysed by branched-chain amino acid aminotransferase: NYR89_06455.
